Clusters of the STRING functional association network
Organism: Schizosaccharomyces japonicus yFS275
Each line gives the genes, then the name.

SJAG_01056, SJAG_01581, SJAG_02214, SJAG_03789, SJAG_04062, SJAG_04252 -> Rix1 complex, and Cleavage in ITS2 between 5.8S rRNA and LSU-rRNA of tricistronic rRNA transcript (SSU-rRNA, 5.8S rRNA, LSU-rRNA)
SJAG_00286, SJAG_00338, SJAG_01518, SJAG_01696, SJAG_03949, SJAG_04890 -> Eukaryotic Translation Termination, and Mitochondrial translational termination
SJAG_00683, SJAG_02099, SJAG_01314, SJAG_03905, SJAG_06284 -> Queuine tRNA-ribosyltransferase, and tRNA (cytosine-5-)-methyltransferase activity
SJAG_00243, SJAG_00420, SJAG_00443, SJAG_00476, SJAG_00488, SJAG_00653, SJAG_00103, SJAG_01522, SJAG_01577, SJAG_01987, SJAG_02015, SJAG_01159, SJAG_01197, SJAG_01235, SJAG_01259, SJAG_01352, SJAG_02615, SJAG_02658, SJAG_02721, SJAG_02206, SJAG_02236, SJAG_02263, SJAG_02428, SJAG_02977, SJAG_03013, SJAG_03071, SJAG_03277, SJAG_03505, SJAG_03545, SJAG_03585, rtc5, SJAG_03626, SJAG_04094, SJAG_04200, SJAG_04285, SJAG_04409, SJAG_04458, SJAG_04473, SJAG_04482, SJAG_04738, SJAG_04762, SJAG_04840, SJAG_04856, SJAG_16456 -> tRNA aminoacylation
SJAG_00243, SJAG_00420, SJAG_00443, SJAG_00488, SJAG_00653, SJAG_00103, SJAG_01522, SJAG_02015, SJAG_01159, SJAG_01235, SJAG_01259, SJAG_01352, SJAG_02615, SJAG_02658, SJAG_02206, SJAG_02236, SJAG_02263, SJAG_02428, SJAG_02977, SJAG_03071, SJAG_03277, SJAG_03545, SJAG_03585, SJAG_03626, SJAG_04285, SJAG_04409, SJAG_04473, SJAG_04482, SJAG_04738, SJAG_04762, SJAG_04840, SJAG_16456 -> tRNA aminoacylation for protein translation
SJAG_00243, SJAG_00420, SJAG_00443, SJAG_00488, SJAG_00653, SJAG_00103, SJAG_01522, SJAG_02015, SJAG_01159, SJAG_01235, SJAG_01259, SJAG_02236, SJAG_02263, SJAG_02428, SJAG_02977, SJAG_03071, SJAG_03277, SJAG_03545, SJAG_03585, SJAG_04285, SJAG_04409, SJAG_04473, SJAG_04482, SJAG_04738, SJAG_04762, SJAG_04840, SJAG_16456 -> tRNA aminoacylation for protein translation
SJAG_00243, SJAG_00420, SJAG_00443, SJAG_00488, SJAG_00653, SJAG_02015, SJAG_01159, SJAG_01259, SJAG_02236, SJAG_02263, SJAG_02428, SJAG_03071, SJAG_03277, SJAG_03545, SJAG_04285, SJAG_04409, SJAG_04473, SJAG_04482, SJAG_04738, SJAG_16456 -> tRNA Aminoacylation
SJAG_00488, SJAG_00653, SJAG_02015, SJAG_01159, SJAG_01259, SJAG_02236, SJAG_02263, SJAG_03071, SJAG_03277, SJAG_03545, SJAG_04285, SJAG_04482, SJAG_04738 -> Selenoamino acid metabolism, and Mitochondrial tRNA aminoacylation
SJAG_02015, SJAG_01259, SJAG_03277, SJAG_03545, SJAG_04482 -> Selenoamino acid metabolism
SJAG_00653, SJAG_02236, SJAG_03071, SJAG_04285, SJAG_04738 -> Mitochondrial tRNA aminoacylation
SJAG_00243, SJAG_00420, SJAG_00443, SJAG_02428, SJAG_04473 -> Valine-tRNA ligase, and Tyrosine-tRNA ligase
SJAG_01577, SJAG_01197, SJAG_02721, rtc5, SJAG_04094, SJAG_04458, SJAG_04856 -> Aspartyl/Asparaginyl-tRNA synthetase, class IIb, and glutamyl-tRNA(Gln) amidotransferase complex
SJAG_00066, SJAG_00403, SJAG_00436, SJAG_00447, SJAG_00505, SJAG_00524, SJAG_05191, SJAG_00558, SJAG_00564, SJAG_00574, SJAG_00586, SJAG_00609, SJAG_00627, SJAG_00790, PIM1, SJAG_01002, SJAG_01052, SJAG_01510, SJAG_01545, SJAG_01556, SJAG_01615, SJAG_01664, SJAG_01668, SJAG_01684, SJAG_01737, SJAG_01874, SJAG_01908, SJAG_01121, SJAG_01160, SJAG_01186, SJAG_02825, SJAG_02854, SJAG_02875, SJAG_02919, SJAG_02926, SJAG_02367, SJAG_02378, SJAG_02518, SJAG_03717, SJAG_03052, SJAG_03094, SJAG_03135, SJAG_03237, SJAG_03320, SJAG_03463, SJAG_03570, SJAG_03794, SJAG_03815, SJAG_04012, SJAG_04055, SJAG_04121, SJAG_04187, SJAG_04228, SJAG_04371, SJAG_04435, SJAG_04511, SJAG_04518, SJAG_04567, SJAG_04633, SJAG_04817 -> Unfolded protein binding, and ATPase regulator activity
SJAG_00066, SJAG_00403, SJAG_00436, SJAG_00564, SJAG_00574, SJAG_00586, SJAG_00627, SJAG_00790, PIM1, SJAG_01052, SJAG_01510, SJAG_01556, SJAG_01615, SJAG_01664, SJAG_01668, SJAG_01684, SJAG_01737, SJAG_01874, SJAG_01121, SJAG_01160, SJAG_01186, SJAG_02825, SJAG_02854, SJAG_02875, SJAG_02919, SJAG_02518, SJAG_03717, SJAG_03052, SJAG_03094, SJAG_03135, SJAG_03237, SJAG_03794, SJAG_03815, SJAG_04055, SJAG_04187, SJAG_04228, SJAG_04371, SJAG_04435, SJAG_04511, SJAG_04518, SJAG_04567, SJAG_04633, SJAG_04817 -> Heat shock protein binding, and Chaperone binding
SJAG_00066, SJAG_00403, SJAG_00436, SJAG_00564, SJAG_00574, SJAG_00586, SJAG_00627, SJAG_00790, PIM1, SJAG_01052, SJAG_01510, SJAG_01556, SJAG_01615, SJAG_01664, SJAG_01668, SJAG_01684, SJAG_01874, SJAG_01121, SJAG_01160, SJAG_01186, SJAG_02825, SJAG_02854, SJAG_02875, SJAG_02518, SJAG_03717, SJAG_03052, SJAG_03094, SJAG_03135, SJAG_03237, SJAG_03794, SJAG_04055, SJAG_04187, SJAG_04228, SJAG_04371, SJAG_04435, SJAG_04511, SJAG_04518 -> Protein refolding, and Chaperone binding
SJAG_00066, SJAG_00403, SJAG_00436, SJAG_00564, SJAG_00586, SJAG_00627, SJAG_00790, PIM1, SJAG_01052, SJAG_01510, SJAG_01556, SJAG_01615, SJAG_01684, SJAG_01874, SJAG_01160, SJAG_01186, SJAG_02825, SJAG_02875, SJAG_02518, SJAG_03717, SJAG_03052, SJAG_03094, SJAG_03135, SJAG_03237, SJAG_03794, SJAG_04055, SJAG_04187, SJAG_04228, SJAG_04371, SJAG_04511 -> Protein refolding, and Hsp70 protein binding
SJAG_00066, SJAG_00403, SJAG_00436, SJAG_00790, SJAG_01052, SJAG_01510, SJAG_01556, SJAG_01615, SJAG_01874, SJAG_01160, SJAG_01186, SJAG_02825, SJAG_02875, SJAG_02518, SJAG_03717, SJAG_03094, SJAG_03135, SJAG_03237, SJAG_03794, SJAG_04055, SJAG_04187, SJAG_04228, SJAG_04371, SJAG_04511 -> Protein refolding, and Hsp70 protein binding
SJAG_00403, SJAG_00436, SJAG_00790, SJAG_01052, SJAG_01510, SJAG_01556, SJAG_01615, SJAG_01874, SJAG_01160, SJAG_01186, SJAG_02825, SJAG_02875, SJAG_03717, SJAG_03094, SJAG_03135, SJAG_03237, SJAG_03794, SJAG_04187, SJAG_04511 -> Protein refolding, and DnaJ domain, conserved site
SJAG_00436, SJAG_00790, SJAG_01556, SJAG_01874, SJAG_01160, SJAG_01186, SJAG_02875, SJAG_03717, SJAG_03135, SJAG_03794, SJAG_04511 -> Heat shock protein 70, conserved site, and HSP40/DnaJ peptide-binding
SJAG_00436, SJAG_01186, SJAG_03717, SJAG_03794, SJAG_04511 -> HSP40/DnaJ peptide-binding, and MreB/Mbl protein
SJAG_00403, SJAG_01052, SJAG_01510, SJAG_01615, SJAG_03094, SJAG_03237 -> De novo cotranslational protein folding, and Chaperone DnaJ
SJAG_00574, SJAG_01664, SJAG_01668, SJAG_01121, SJAG_02854, SJAG_04435, SJAG_04518 -> Mixed, incl. Protein stabilization, and Beta-propeller repeat
SJAG_00447, SJAG_00505, SJAG_00524, SJAG_05191, SJAG_00558, SJAG_00609, SJAG_01002, SJAG_01545, SJAG_02926, SJAG_02378, SJAG_03320, SJAG_03463, SJAG_03570, SJAG_04012, SJAG_04121 -> Chaperonin-mediated protein folding
SJAG_00447, SJAG_00609, SJAG_01002, SJAG_02926, SJAG_02378, SJAG_03320, SJAG_03570, SJAG_04121 -> Chaperonin-containing T-complex
SJAG_00990, SJAG_01699, SJAG_01978, SJAG_01245, SJAG_01254, SJAG_02233, SJAG_02444, SJAG_02481, SJAG_03081, SJAG_04312 -> G protein-coupled receptor signaling pathway
SJAG_01699, SJAG_01245, SJAG_01254, SJAG_02481, SJAG_04312 -> PKA activation, and cAMP metabolic process
SJAG_00505, SJAG_05191, SJAG_01545, SJAG_03463, SJAG_04012 -> Prefoldin
SJAG_00251, SJAG_01058, SJAG_01418, SJAG_04085, SJAG_04862 -> Synthesis of diphthamide-EEF2
SJAG_00238, SJAG_00288, SJAG_00365, SJAG_00419, SJAG_00614, SJAG_00668, SJAG_01038, SJAG_00131, SJAG_00141, SJAG_05181, SJAG_00179, SJAG_01505, SJAG_01626, SJAG_01858, SJAG_01162, SJAG_01199, SJAG_01216, SJAG_02827, SJAG_02301, SJAG_02489, SJAG_03166, SJAG_03303, SJAG_03414, SJAG_03899, SJAG_04046, SJAG_04125, SJAG_04399, SJAG_04404, SJAG_04539, SJAG_04788, SJAG_04823, SJAG_04904, SJAG_04953, SJAG_06588 -> Mixed, incl. Antioxidant activity, and Protein disulfide isomerase activity
SJAG_00614, SJAG_00668, SJAG_00141, SJAG_01199, SJAG_01216, SJAG_03166, SJAG_03303, SJAG_04125, SJAG_04399, SJAG_04404, SJAG_04788, SJAG_04823, SJAG_04953, SJAG_06588 -> Reactive oxygen species metabolic process, and Thioredoxin
SJAG_00614, SJAG_00141, SJAG_03166, SJAG_04399, SJAG_04953, SJAG_06588 -> Redox-active center, and Ric1-Rgp1 guanyl-nucleotide exchange factor complex
SJAG_00668, SJAG_01216, SJAG_03303, SJAG_04788, SJAG_04823 -> Superoxide dismutase activity, and Detoxification of hydrogen peroxide
SJAG_00288, SJAG_00365, SJAG_00419, SJAG_00131, SJAG_01505, SJAG_02827, SJAG_02301, SJAG_02489, SJAG_03414, SJAG_03899, SJAG_04046, SJAG_04904 -> Protein disulfide isomerase activity, and ERO1-like superfamily
SJAG_00365, SJAG_00419, SJAG_02301, SJAG_04046, SJAG_04904 -> Protein disulfide isomerase activity, and Oxidoreductase activity, acting on a sulfur group of donors, disulfide as acceptor
SJAG_00990, SJAG_01978, SJAG_02233, SJAG_02444, SJAG_03081 -> GTPase complex, and RGS domain
SJAG_01350, SJAG_03731, SJAG_03378, SJAG_04291, SJAG_04648 -> Mixed, incl. AMP-binding enzyme, C-terminal domain superfamily, and Deadenylation-dependent decapping of nuclear-transcribed mRNA
SJAG_00074, SJAG_00088, SJAG_00319, SJAG_00547, SJAG_00579, SJAG_01024, SJAG_01596, SJAG_05249, SJAG_02084, SJAG_02106, SJAG_01239, NCS2, SJAG_02978, SJAG_02988, SJAG_03106, SJAG_03155, URM1, SJAG_03677, UBA4, NCS6, SJAG_04175, SJAG_04452, SJAG_04579, SJAG_04704, SJAG_04726, SJAG_04756 -> Mixed, incl. tRNA wobble uridine modification, and Ketone catabolic process
SJAG_00579, SJAG_01024, SJAG_05249, SJAG_02084, NCS2, SJAG_02978, URM1, SJAG_03677, UBA4, NCS6, SJAG_04175, SJAG_04452, SJAG_04704, SJAG_04756 -> tRNA wobble uridine modification, and PP-loop family
SJAG_00579, SJAG_03677, SJAG_04175, SJAG_04704, SJAG_04756 -> Elongator holoenzyme complex
SJAG_02084, NCS2, SJAG_02978, URM1, UBA4, NCS6 -> Protein urmylation, and tRNA pseudouridine synthase
